5-phospho-alpha-D-ribose 1-diphosphate biosynthesis in Paenibacillus mucilaginosus 3016

Class: Metabolic intermediate biosynthesis. Proteins placed by automatic annotation (unreviewed entries).

Sub-pathway: 5-phospho-alpha-D-ribose 1-diphosphate from D-ribose 5-phosphate (route I)
Step 1 of 1: ribose-phosphate diphosphokinase (EC 2.7.6.1). Genes: prs (PM3016_184, H6NTL8)
  D-ribose 5-phosphate + ATP = 5-phospho-alpha-D-ribose 1-diphosphate + AMP + H(+) [RHEA:15609]

Not placed at a step:
Member: phosphopentomutase (EC 5.4.2.7). Genes: deoB (PM3016_4694, H6NG19)
  alpha-D-ribose 1-phosphate = D-ribose 5-phosphate [RHEA:18793]
  2-deoxy-alpha-D-ribose 1-phosphate = 2-deoxy-D-ribose 5-phosphate [RHEA:27658]
